Protein glycosylation in Bifidobacterium magnum

Class: Protein modification. Proteins placed by automatic annotation (unreviewed entries).

Other members. Genes: BMAGN_1388 (A0A087B824)
